# Protein export - Bartonella vinsonii subsp. berkhoffii
KEGG pathway bvn03060
Organism: Bartonella vinsonii subsp. berkhoffii (Prokaryotes > Bacteria > Alphaproteobacteria > Bartonella)
The steps and any description are KEGG's general ones. This genome's genes are matched to them by orthology.
Class: Genetic Information Processing > Folding, sorting and degradation

The protein export is the active transport of proteins from the cytoplasm to the exterior of the cell, or to the periplasmic compartment in Gram-negative bacteria. The sec dependent pathway is the general protein export system that transports newly synthesized proteins into or across the cell membrane. The translocation channel is formed from a conserved trimeric membrane protein complex, called the Sec61/SecY complex. The twin-arginine translocation (Tat) pathway is another protein transport system that transports folded proteins in bacteria, archaea, and chloroplasts. Many Tat systems comprise three functionally different membrane proteins, TatA, TatB, and TatC, but TatA and TatE seem to have overlapping functions, with TatA having by far the more important role.

## Genes
- secY (BVwin_09060): preprotein translocase subunit SecY [K03076]
- secE (BVwin_05380): preprotein translocase subunit SecE [K03073]
- secG (BVwin_05070): preprotein translocase subunit SecG [K03075]
- secDF (BVwin_05680): bifunctional preprotein translocase subunit SecD/SecF [K12257]
- yajC (BVwin_05020): preprotein translocase subunit YajC [K03210]
- yidC (BVwin_10660): putative inner membrane protein translocase component YidC [K03217]
- secA (BVwin_01790): preprotein translocase subunit SecA [K03070; EC 7.4.2.8]
- secB (BVwin_00920): preprotein translocase subunit SecB [K03071]
- ffh (BVwin_14530): signal recognition particle subunit SRP54 [K03106; EC 3.6.5.4]
- ftsY (BVwin_15170): cell division protein FtsY [K03110]
- tatA (BVwin_04960): twin-arginine translocation protein TatA [K03116]
- tatC (BVwin_04980): twin-arginine translocation protein TatC [K03118]
- lepB (BVwin_04460): signal peptidase I [K03100; EC 3.4.21.89]
- lspA (BVwin_00090): lipoprotein signal peptidase [K03101; EC 3.4.23.36]
